Glyoxylate and dicarboxylate metabolism - Nocardiopsis dassonvillei
KEGG pathway nda00630
Organism: Nocardiopsis dassonvillei (Prokaryotes > Bacteria > Actinomycetota > Nocardiopsis)
The steps and any description are KEGG's general ones. This genome's genes are matched to them by orthology.
Class: Metabolism > Carbohydrate metabolism

Glyoxylate cycle (module M00012, complete in this genome):
1) Acetyl-CoA + Oxaloacetate <=> Citrate. Citrate + CoA <=> Acetyl-CoA + H2O + Oxaloacetate (R00351, EC 2.3.3.1). Catalysed by citrate synthase: Ndas_4410.
2) Citrate <=> cis-Aconitate. Citrate <=> cis-Aconitate + H2O (R01325, EC 4.2.1.3). Catalysed by aconitate hydratase A / 2-methylisocitrate dehydratase: Ndas_0999, Ndas_2866, Ndas_4932.
3) cis-Aconitate <=> Isocitrate. Isocitrate <=> cis-Aconitate + H2O (R01900, EC 4.2.1.3). Catalysed by aconitate hydratase A / 2-methylisocitrate dehydratase: Ndas_0999, Ndas_2866, Ndas_4932.
4) Isocitrate => Glyoxylate. Isocitrate <=> Succinate + Glyoxylate (R00479, EC 4.1.3.1). Catalysed by isocitrate/methylisocitrate lyase: Ndas_1429.
5) Acetyl-CoA + Glyoxylate <=> (S)-Malate. (S)-Malate + CoA <=> Acetyl-CoA + H2O + Glyoxylate (R00472, EC 2.3.3.9). Catalysed by malate synthase: Ndas_0683.
6) (S)-Malate <=> Oxaloacetate. (S)-Malate + NAD+ <=> Oxaloacetate + NADH + H+ (R00342, EC 1.1.1.37). Catalysed by malate dehydrogenase: Ndas_0774.

Propanoyl-CoA metabolism, propanoyl-CoA => succinyl-CoA (module M00741, complete in this genome):
1) Propanoyl-CoA => (S)-Methylmalonyl-CoA. ATP + Propanoyl-CoA + HCO3- <=> ADP + Orthophosphate + (S)-Methylmalonyl-CoA (R01859, EC 6.4.1.3). Catalysed by acetyl-CoA/propionyl-CoA/long-chain acyl-CoA carboxylase, biotin carboxylase, biotin carboxyl carrier protein: Ndas_3943; propionyl-CoA/long-chain acyl-CoA carboxylase carboxyl transferase subunit: Ndas_3941; acyl-CoA carboxylase epsilon subunit: Ndas_3942.
2) (S)-Methylmalonyl-CoA => (R)-Methylmalonyl-CoA. (R)-Methylmalonyl-CoA <=> (S)-Methylmalonyl-CoA (R02765, EC 5.1.99.1). Catalysed by methylmalonyl-CoA/ethylmalonyl-CoA epimerase: Ndas_0356.
3) (R)-Methylmalonyl-CoA <=> Succinyl-CoA (R00833, EC 5.4.99.2). Catalysed by methylmalonyl-CoA mutase: Ndas_5544, Ndas_5545.

Further reactions:
- Acetyl-CoA => Acetoacetyl-CoA. 2 Acetyl-CoA <=> CoA + Acetoacetyl-CoA (R00238, EC 2.3.1.9). Catalysed by acetyl-CoA C-acetyltransferase: Ndas_0081, Ndas_0357.
- Crotonoyl-CoA => (2S)-Ethylmalonyl-CoA. (2S)-Ethylmalonyl-CoA + NADP+ <=> Crotonoyl-CoA + CO2 + NADPH + H+ (R09291, EC 1.3.1.85). Catalysed by crotonyl-CoA carboxylase/reductase: Ndas_0488.
- (2S)-Ethylmalonyl-CoA <=> (2R)-Ethylmalonyl-CoA (R09979, EC 5.1.99.1). Catalysed by methylmalonyl-CoA/ethylmalonyl-CoA epimerase: Ndas_0356.
- 2-Phosphoglycolate => Glycolate. 2-Phosphoglycolate + H2O <=> Glycolate + Orthophosphate (R01334, EC 3.1.3.18). Catalysed by phosphoglycolate phosphatase: Ndas_3817.
- Glycolate + Oxygen <=> Glyoxylate + Hydrogen peroxide (R00475, EC 1.1.3.15). Catalysed by glycolate dehydrogenase FAD-linked subunit: Ndas_0682, Ndas_2008; glycolate dehydrogenase FAD-binding subunit: Ndas_0681; glycolate dehydrogenase iron-sulfur subunit: Ndas_0680.
- Hydrogen peroxide => Oxygen. 2 Hydrogen peroxide <=> Oxygen + 2 H2O (R00009, EC 1.11.1.6). Catalysed by catalase: Ndas_0020, Ndas_2706, Ndas_4585.
- Glyoxylate + L-Glutamate => 2-Oxoglutarate + Glycine. Glycine + 2-Oxoglutarate <=> Glyoxylate + L-Glutamate (R00372, EC 2.6.1.-). Catalysed by 2-aminoadipate transaminase: Ndas_2237.
- Glyoxylate => Glycine. L-Alanine + Glyoxylate <=> Pyruvate + Glycine (R00369, EC 2.6.1.-). Catalysed by 2-aminoadipate transaminase: Ndas_2237.
- Glycine => L-Serine. 5,10-Methylenetetrahydrofolate + Glycine + H2O <=> Tetrahydrofolate + L-Serine (R00945, EC 2.1.2.1). Catalysed by glycine hydroxymethyltransferase: Ndas_0424.
- Glycine => Ammonia. Glycine + Tetrahydrofolate + NAD+ <=> 5,10-Methylenetetrahydrofolate + Ammonia + CO2 + NADH + H+ (R01221, EC 1.4.1.27). Catalysed by glycine cleavage system P protein (glycine dehydrogenase): Ndas_1473; dihydrolipoyl dehydrogenase: Ndas_0944, Ndas_5367; glycine cleavage system T protein (aminomethyltransferase): Ndas_0426; glycine cleavage system H protein: Ndas_0425, Ndas_1055.
- Glyoxylate => 2-Hydroxy-3-oxopropanoate. 2 Glyoxylate <=> 2-Hydroxy-3-oxopropanoate + CO2 (R00013, EC 4.1.1.47). Catalysed by tartronate-semialdehyde synthase: Ndas_0723.
- Formate <=> CO2. Formate + NAD+ <=> H+ + CO2 + NADH (R00519, EC 1.17.1.9). Catalysed by formate dehydrogenase major subunit: Ndas_0021; formate dehydrogenase iron-sulfur subunit: Ndas_0022.
- Formyl-CoA => Oxalyl-CoA + Formate. Formyl-CoA + Oxalate <=> Formate + Oxalyl-CoA (R07290, EC 2.8.3.16). Catalysed by formyl-CoA transferase: Ndas_4121.
- 2-Oxoglutarate + Glyoxylate => 2-Hydroxy-3-oxoadipate. 2-Hydroxy-3-oxoadipate + CO2 <=> 2-Oxoglutarate + Glyoxylate (R00474, EC 2.2.1.5). Catalysed by multifunctional 2-oxoglutarate metabolism enzyme: Ndas_3681.
- Glycolate => Glyoxylate. Glycolate + Acceptor <=> Glyoxylate + Reduced acceptor (R00476, EC 1.1.99.14). Catalysed by glycolate dehydrogenase FAD-linked subunit: Ndas_0682, Ndas_2008; glycolate dehydrogenase FAD-binding subunit: Ndas_0681; glycolate dehydrogenase iron-sulfur subunit: Ndas_0680.
- L-Glutamate => L-Glutamine. ATP + L-Glutamate + Ammonia <=> ADP + Orthophosphate + L-Glutamine (R00253, EC 6.3.1.2). Catalysed by glutamine synthetase: Ndas_0924, Ndas_0932.
- Hydroxypyruvate <=> 2-Hydroxy-3-oxopropanoate (R01394, EC 5.3.1.22). Catalysed by hydroxypyruvate isomerase: Ndas_0554, Ndas_0721.
- D-Glycerate <=> 2-Hydroxy-3-oxopropanoate. D-Glycerate + NAD+ <=> 2-Hydroxy-3-oxopropanoate + NADH + H+ (R01745, EC 1.1.1.60). Catalysed by 2-hydroxy-3-oxopropionate reductase: Ndas_0555, Ndas_0722.
- D-Glycerate <=> 2-Hydroxy-3-oxopropanoate. D-Glycerate + NADP+ <=> 2-Hydroxy-3-oxopropanoate + NADPH + H+ (R01747, EC 1.1.1.60). Catalysed by 2-hydroxy-3-oxopropionate reductase: Ndas_0555, Ndas_0722.
- D-Glycerate => 2-Phospho-D-glycerate. D-Glycerate + ATP <=> 2-Phospho-D-glycerate + ADP (R08572, EC 2.7.1.165). Catalysed by glycerate 2-kinase: Ndas_0956.
- Acetate => Acetyl-CoA. ATP + Acetate + CoA <=> AMP + Diphosphate + Acetyl-CoA (R00235, EC 6.2.1.1). Catalysed by acetyl-CoA synthetase: Ndas_0429, Ndas_1245, Ndas_2198, Ndas_5331.
- 4-Hydroxy-2-oxoglutarate <=> Pyruvate + Glyoxylate (R00470, EC 4.1.3.42). Catalysed by 2-dehydro-3-deoxyphosphogluconate aldolase / (4S)-4-hydroxy-2-oxoglutarate aldolase: Ndas_1383, Ndas_3281, Ndas_4740.
- N-Formylderivatives => Formate. 10-Formyltetrahydrofolate + H2O <=> Formate + Tetrahydrofolate (R00944, EC 3.5.1.10). Catalysed by formyltetrahydrofolate deformylase: Ndas_0411.
- meso-Tartaric acid <=> 2-Hydroxy-3-oxosuccinate. meso-Tartaric acid + NAD+ <=> 2-Hydroxy-3-oxosuccinate + NADH + H+ (R02545, EC 1.1.1.93). Catalysed by tartrate dehydrogenase/decarboxylase / D-malate dehydrogenase: Ndas_0828, Ndas_1797.
- (R,R)-Tartaric acid <=> 2-Hydroxy-3-oxosuccinate. (R,R)-Tartaric acid + NAD+ <=> 2-Hydroxy-3-oxosuccinate + NADH + H+ (R06180, EC 1.1.1.93). Catalysed by tartrate dehydrogenase/decarboxylase / D-malate dehydrogenase: Ndas_0828, Ndas_1797.

Modules complete in this genome:
- Glyoxylate cycle (M00012)
- Propanoyl-CoA metabolism, propanoyl-CoA => succinyl-CoA (M00741)
- Glycine cleavage system (M00621)
